Cholesterol biosynthesis in Marmota monax

Class: Steroid biosynthesis. Proteins placed by automatic annotation (unreviewed entries).

Member: Delta(14)-sterol reductase (EC 1.3.1.70). Genes: MONAX_5E008601 (A0A5E4A2U6)
  4,4-dimethyl-5alpha-cholesta-8,24-dien-3beta-ol + NADP(+) = 4,4-dimethyl-5alpha-cholesta-8,14,24-trien-3beta-ol + NADPH + H(+) [RHEA:18561]
  5alpha-cholest-8,14-dien-3beta-ol + NADPH + H(+) = 5alpha-cholest-8-en-3beta-ol + NADP(+) [RHEA:46456]
  4,4-dimethyl-8,14-cholestadien-3beta-ol + NADPH + H(+) = 4,4-dimethyl-5alpha-cholest-8-en-3beta-ol + NADP(+) [RHEA:46812]
Member: diphosphomevalonate decarboxylase (EC 4.1.1.33). Genes: MONAX_5E028043 (A0A5E4BJF7)
  (R)-5-diphosphomevalonate + ATP = isopentenyl diphosphate + ADP + CO2 + phosphate [RHEA:23732]
Member: 7-dehydrocholesterol reductase (EC 1.3.1.21); cholesterol-5,6-oxide hydrolase (EC 3.3.2.11). Genes: MONAX_5E022955 (A0A5E4A2H0)
  cholesterol + NADP(+) = 7-dehydrocholesterol + NADPH + H(+) [RHEA:23984]
  7-dehydrodesmosterol + NADPH + H(+) = desmosterol + NADP(+) [RHEA:46740]
  5,6alpha-epoxy-5alpha-cholestan-3beta-ol + H2O = 5alpha-cholestane-3beta,5,6beta-triol [RHEA:11964]
  5,6beta-epoxy-5beta-cholestan-3beta-ol + H2O = 5alpha-cholestane-3beta,5,6beta-triol [RHEA:15113]
Member: 7-dehydrocholesterol reductase (EC 1.3.1.21); cholesterol-5,6-oxide hydrolase (EC 3.3.2.11). Genes: MONAX_5E022955 (A0A5E4A289)
  cholesterol + NADP(+) = 7-dehydrocholesterol + NADPH + H(+) [RHEA:23984]
  7-dehydrodesmosterol + NADPH + H(+) = desmosterol + NADP(+) [RHEA:46740]
  5,6beta-epoxy-5beta-cholestan-3beta-ol + H2O = 5alpha-cholestane-3beta,5,6beta-triol [RHEA:15113]
  5,6alpha-epoxy-5alpha-cholestan-3beta-ol + H2O = 5alpha-cholestane-3beta,5,6beta-triol [RHEA:11964]
Member: Delta(14)-sterol reductase (EC 1.3.1.70). Genes: MONAX_5E014313 (A0A5E4ANQ1)
  5alpha-cholest-8,14-dien-3beta-ol + NADPH + H(+) = 5alpha-cholest-8-en-3beta-ol + NADP(+) [RHEA:46456]
  4,4-dimethyl-5alpha-cholesta-8,24-dien-3beta-ol + NADP(+) = 4,4-dimethyl-5alpha-cholesta-8,14,24-trien-3beta-ol + NADPH + H(+) [RHEA:18561]
  4,4-dimethyl-8,14-cholestadien-3beta-ol + NADPH + H(+) = 4,4-dimethyl-5alpha-cholest-8-en-3beta-ol + NADP(+) [RHEA:46812]
Member: Delta(14)-sterol reductase (EC 1.3.1.70); 7-dehydrocholesterol reductase (EC 1.3.1.21); cholesterol-5,6-oxide hydrolase (EC 3.3.2.11). Genes: MONAX_5E022955 (A0A5E4A1Y6)
  5alpha-cholest-8,14-dien-3beta-ol + NADPH + H(+) = 5alpha-cholest-8-en-3beta-ol + NADP(+) [RHEA:46456]
  4,4-dimethyl-5alpha-cholesta-8,24-dien-3beta-ol + NADP(+) = 4,4-dimethyl-5alpha-cholesta-8,14,24-trien-3beta-ol + NADPH + H(+) [RHEA:18561]
  4,4-dimethyl-8,14-cholestadien-3beta-ol + NADPH + H(+) = 4,4-dimethyl-5alpha-cholest-8-en-3beta-ol + NADP(+) [RHEA:46812]
  cholesterol + NADP(+) = 7-dehydrocholesterol + NADPH + H(+) [RHEA:23984]
  7-dehydrodesmosterol + NADPH + H(+) = desmosterol + NADP(+) [RHEA:46740]
  5,6beta-epoxy-5beta-cholestan-3beta-ol + H2O = 5alpha-cholestane-3beta,5,6beta-triol [RHEA:15113]
  5,6alpha-epoxy-5alpha-cholestan-3beta-ol + H2O = 5alpha-cholestane-3beta,5,6beta-triol [RHEA:11964]
Member: Delta(14)-sterol reductase (EC 1.3.1.70). Genes: MONAX_5E014313 (A0A5E4AQN1)
  5alpha-cholest-8,14-dien-3beta-ol + NADPH + H(+) = 5alpha-cholest-8-en-3beta-ol + NADP(+) [RHEA:46456]
  4,4-dimethyl-8,14-cholestadien-3beta-ol + NADPH + H(+) = 4,4-dimethyl-5alpha-cholest-8-en-3beta-ol + NADP(+) [RHEA:46812]
  4,4-dimethyl-5alpha-cholesta-8,24-dien-3beta-ol + NADP(+) = 4,4-dimethyl-5alpha-cholesta-8,14,24-trien-3beta-ol + NADPH + H(+) [RHEA:18561]
